Pathway: Vitamin B6 metabolism - Kangiella profundi
KEGG pathway kpd00750
Organism: Kangiella profundi (Prokaryotes > Bacteria > other Gammaproteobacteria > Kangiella)
Projected from a reference pathway through KEGG orthologs, so not all of it need apply to this organism.
Class: Metabolism > Metabolism of cofactors and vitamins

Pyridoxal phosphate biosynthesis, erythrose-4P => pyridoxal-P (module M00124, partly present)
1. D-Erythrose 4-phosphate <=> 4-Phospho-D-erythronate. Reaction R01825. No gene is listed for this step.
2. 4-Phospho-D-erythronate <=> 2-Oxo-3-hydroxy-4-phosphobutanoate. 4-Phospho-D-erythronate + NAD+ <=> 2-Oxo-3-hydroxy-4-phosphobutanoate + NADH + H+ (R04210, EC 1.1.1.290). Catalysed by erythronate-4-phosphate dehydrogenase: CW740_07790.
3. 2-Oxo-3-hydroxy-4-phosphobutanoate <=> O-Phospho-4-hydroxy-L-threonine. O-Phospho-4-hydroxy-L-threonine + 2-Oxoglutarate <=> 2-Oxo-3-hydroxy-4-phosphobutanoate + L-Glutamate (R05085, EC 2.6.1.52). Catalysed by phosphoserine aminotransferase: CW740_04110.
4. O-Phospho-4-hydroxy-L-threonine => 2-Amino-3-oxo-4-phosphonooxybutyrate. O-Phospho-4-hydroxy-L-threonine + NAD+ <=> 2-Amino-3-oxo-4-phosphonooxybutyrate + NADH + H+ (R05681, EC 1.1.1.262). Catalysed by 4-hydroxythreonine-4-phosphate dehydrogenase: pdxA (CW740_10325).
5. 2-Amino-3-oxo-4-phosphonooxybutyrate => 3-Amino-2-oxopropyl phosphate. 2-Amino-3-oxo-4-phosphonooxybutyrate <=> 3-Amino-2-oxopropyl phosphate + CO2 (R07406, EC 1.1.1.262). Catalysed by 4-hydroxythreonine-4-phosphate dehydrogenase: pdxA.
6. 3-Amino-2-oxopropyl phosphate => Pyridoxine phosphate. 3-Amino-2-oxopropyl phosphate + 1-Deoxy-D-xylulose 5-phosphate <=> Pyridoxine phosphate + Orthophosphate + 2 H2O (R05838, EC 2.6.99.2). Catalysed by pyridoxine 5-phosphate synthase: CW740_03450.
7. Pyridoxine phosphate => Pyridoxal phosphate. Pyridoxine phosphate + Oxygen <=> Hydrogen peroxide + Pyridoxal phosphate (R00278, EC 1.4.3.5). Catalysed by pyridoxamine 5'-phosphate oxidase: pdxH (CW740_07775).

Further reactions
  Pyridoxine <=> Pyridoxal. Pyridoxine + Oxygen <=> Pyridoxal + Hydrogen peroxide (R01711, EC 1.4.3.5). Catalysed by pyridoxamine 5'-phosphate oxidase: pdxH.
  Pyridoxamine phosphate => Pyridoxal phosphate. Pyridoxamine phosphate + H2O + Oxygen <=> Pyridoxal phosphate + Ammonia + Hydrogen peroxide (R00277, EC 1.4.3.5). Catalysed by pyridoxamine 5'-phosphate oxidase: pdxH.
  Pyridoxamine <=> Pyridoxal. Pyridoxamine + H2O + Oxygen <=> Pyridoxal + Ammonia + Hydrogen peroxide (R01710, EC 1.4.3.5). Catalysed by pyridoxamine 5'-phosphate oxidase: pdxH.
